Organism: Anaplasma centrale str. Israel. Proteins placed by automatic annotation (unreviewed entries).

Sub-pathway: (S)-tetrahydrodipicolinate from L-aspartate
Step 1 of 4: aspartate kinase (EC 2.7.2.4). Genes: ACIS_00346 (D1ATW7)
  L-aspartate + ATP = 4-phospho-L-aspartate + ADP [RHEA:23776]
Step 2 of 4: aspartate-semialdehyde dehydrogenase (EC 1.2.1.11). Genes: asd (ACIS_00124, D1ATE6)
  L-aspartate 4-semialdehyde + phosphate + NADP(+) = 4-phospho-L-aspartate + NADPH + H(+) [RHEA:24284]
Step 3 of 4: 4-hydroxy-tetrahydrodipicolinate synthase (EC 4.3.3.7). Genes: dapA (ACIS_00892, D1ASG1)
  L-aspartate 4-semialdehyde + pyruvate = (2S,4S)-4-hydroxy-2,3,4,5-tetrahydrodipicolinate + H2O + H(+) [RHEA:34171]
Step 4 of 4: 4-hydroxy-tetrahydrodipicolinate reductase (EC 1.17.1.8). Genes: dapB (ACIS_00468, D1AU63)
  (S)-2,3,4,5-tetrahydrodipicolinate + NAD(+) + H2O = (2S,4S)-4-hydroxy-2,3,4,5-tetrahydrodipicolinate + NADH + H(+) [RHEA:35323]
  (S)-2,3,4,5-tetrahydrodipicolinate + NADP(+) + H2O = (2S,4S)-4-hydroxy-2,3,4,5-tetrahydrodipicolinate + NADPH + H(+) [RHEA:35331]

Sub-pathway: LL-2,6-diaminopimelate from (S)-tetrahydrodipicolinate (succinylase route)
Step 3 of 3: succinyl-diaminopimelate desuccinylase (EC 3.5.1.18). Genes: dapE (ACIS_01192, D1AT41)
  N-succinyl-(2S,6S)-2,6-diaminopimelate + H2O = (2S,6S)-2,6-diaminopimelate + succinate [RHEA:22608]

Sub-pathway: DL-2,6-diaminopimelate from LL-2,6-diaminopimelate
Step 1 of 1: diaminopimelate epimerase (EC 5.1.1.7). Genes: dapF (ACIS_00084, D1ATB2)
  (2S,6S)-2,6-diaminopimelate = meso-2,6-diaminopimelate [RHEA:15393]

Pathway: L-lysine biosynthesis via DAP pathway (amino-acid biosynthesis) in Anaplasma centrale str. Israel.
